L-phenylalanine biosynthesis in Chlorogloeopsis fritschii PCC 6912

Class: Amino-acid biosynthesis. Proteins placed by automatic annotation (unreviewed entries).

Sub-pathway: phenylpyruvate from prephenate
Step 1 of 1: prephenate dehydratase (EC 4.2.1.51). Genes: pheA (PCC6912_13050, A0A3S1FTE8)
  prephenate + H(+) = 3-phenylpyruvate + CO2 + H2O [RHEA:21648]
